2683196.3 (emmamglass/ProbioticsAndWomensHealth): Fatty acid elongation
Organism: Pigmentibacter ruber
20 reactions and 7 genes.
The model file names no subsystems; reactions are grouped by the subsystem or pathway that their identifiers have in BiGG, VMH, KEGG or MetaCyc, so a group may be only a fragment of its pathway.
Gene identifiers with a prefix, such as sbf:JCM31447_07250, appear to be sequence matches in KEGG and can belong to other species.

reaction | equation | compartment | EC | gene rule | PMID
rxn19982_c: 3-ketoacyl-CoA thiolase | 3-Oxododecanoyl-CoA + CoA <-> Decanoyl-CoA + Acetyl-CoA | cytosol | 2.3.1.16 | sbf:JCM31447_07250 or sbf:JCM31447_05140 | -
rxn19980_c: Acetyl-Coa C-Acyltransferase, Putative / 3-Ketoacyl-Coa Thiolase, Putative | Acetyl-CoA + Butyryl-CoA <-> 3-Oxohexanoyl-CoA + CoA | cytosol | 2.3.1.16, 2.3.1.9 | sbf:JCM31447_13280 or sbf:JCM31447_07250 or sbf:JCM31447_05140 | -
rxn34734_c: 3-Hydroxyacyl-Coa Dehydrogenase (C6:0) | NADH + H+ + 3-Oxohexanoyl-CoA <-> (S)-Hydroxyhexanoyl-CoA + NAD | cytosol | 1.1.1.211, 1.1.1.35 | sbf:JCM31447_05150 or sbf:JCM31447_07240 | -
rxn34728_c: Enoyl-Coa Hydratase (C6:0) | (S)-Hydroxyhexanoyl-CoA <-> H2O + (2E)-Hexenoyl-CoA | cytosol | 4.2.1.-, 4.2.1.17, 4.2.1.74 | sbf:JCM31447_07240 or dex:HWD60_13890 | -
rxn19979_c: 3-ketoacyl-CoA thiolase | 3-Oxopalmitoyl-CoA + CoA <-> Myristoyl-CoA + Acetyl-CoA | cytosol | 2.3.1.155, 2.3.1.16 | sbf:JCM31447_07250 or sbf:JCM31447_05140 | -
rxn19989_c: Acetyl-Coa C-Acyltransferase, Putative / 3-Ketoacyl-Coa Thiolase, Putative | Acetyl-CoA + Hexanoyl-CoA <-> 3-Oxooctanoyl-CoA + CoA | cytosol | 2.3.1.16 | sbf:JCM31447_07250 or sbf:JCM31447_05140 | -
rxn34735_c: 3-Hydroxyacyl-Coa Dehydrogenase (C8:0) | NADH + H+ + 3-Oxooctanoyl-CoA <-> (S)-Hydroxyoctanoyl-CoA + NAD | cytosol | 1.1.1.211, 1.1.1.35 | sbf:JCM31447_05150 or sbf:JCM31447_07240 | -
rxn34729_c: Enoyl-Coa Hydratase (C8:0) | (S)-Hydroxyoctanoyl-CoA <-> H2O + (2E)-Octenoyl-CoA | cytosol | 4.2.1.17, 4.2.1.74 | sbf:JCM31447_07240 or dex:HWD60_13890 | -
rxn19986_c: 3-ketoacyl-CoA thiolase | 3-Oxotetradecanoyl-CoA + CoA <-> Lauroyl-CoA + Acetyl-CoA | cytosol | 2.3.1.16 | sbf:JCM31447_07250 or sbf:JCM31447_05140 | -
rxn19988_c: 3-ketoacyl-CoA thiolase | 3-Oxodecanoyl-CoA + CoA <-> Octanoyl-CoA + Acetyl-CoA | cytosol | 2.3.1.16 | sbf:JCM31447_07250 or sbf:JCM31447_05140 | -
rxn34739_c: 3-Hydroxyacyl-Coa Dehydrogenase (C16:0) | NADH + H+ + 3-Oxopalmitoyl-CoA <-> (S)-3-Hydroxyhexadecanoyl-CoA + NAD | cytosol | 1.1.1.211, 1.1.1.35 | sbf:JCM31447_05150 or sbf:JCM31447_07240 | -
rxn34733_c: Enoyl-Coa Hydratase (C16:0) | (S)-3-Hydroxyhexadecanoyl-CoA <-> H2O + (2E)-Hexadecenoyl-CoA | cytosol | 4.2.1.17, 4.2.1.74 | sbf:JCM31447_07240 or dex:HWD60_13890 | -
rxn34736_c: 3-Hydroxyacyl-Coa Dehydrogenase (C10:0) | NADH + H+ + 3-Oxodecanoyl-CoA <-> (S)-Hydroxydecanoyl-CoA + NAD | cytosol | 1.1.1.211, 1.1.1.35 | sbf:JCM31447_05150 | -
rxn34730_c: Enoyl-Coa Hydratase (C10:0) | (S)-Hydroxydecanoyl-CoA <-> H2O + (2E)-Decenoyl-CoA | cytosol | 4.2.1.17, 4.2.1.74 | sbf:JCM31447_07240 or dex:HWD60_13890 | -
rxn34737_c: 3-Hydroxyacyl-Coa Dehydrogenase (C12:0) | NADH + H+ + 3-Oxododecanoyl-CoA <-> (S)-3-Hydroxydodecanoyl-CoA + NAD | cytosol | 1.1.1.211, 1.1.1.35 | sbf:JCM31447_05150 or sbf:JCM31447_07240 | -
rxn34731_c: Enoyl-Coa Hydratase (C12:0) | (S)-3-Hydroxydodecanoyl-CoA <-> H2O + (2E)-Dodecenoyl-CoA | cytosol | 4.2.1.17, 4.2.1.74 | sbf:JCM31447_07240 or dex:HWD60_13890 | -
rxn34738_c: 3-Hydroxyacyl-Coa Dehydrogenase (C14:0) | NADH + H+ + 3-Oxotetradecanoyl-CoA <-> (S)-3-Hydroxytetradecanoyl-CoA + NAD | cytosol | 1.1.1.211, 1.1.1.35 | sbf:JCM31447_05150 or sbf:JCM31447_07240 | -
rxn34732_c: Enoyl-Coa Hydratase (C14:0) | (S)-3-Hydroxytetradecanoyl-CoA <-> H2O + (2E)-Tetradecenoyl-CoA | cytosol | 4.2.1.17, 4.2.1.74 | sbf:JCM31447_07240 or dex:HWD60_13890 | -
rxn20503_c: Palmitoyl-Coa Deacylase | H2O + Palmitoyl-CoA -> CoA + H+ + Palmitate | cytosol | 3.1.2.2, 3.1.2.22 | non:NOS3756_20210 | -
rxn06216_c: (3S)-3-Hydroxyacyl-CoA hydro-lyase | (S)-3-Hydroxyacyl-CoA <-> trans-2-Enoyl-CoA + H2O | cytosol | 4.2.1.-, 4.2.1.134, 4.2.1.17 | dex:HWD60_13890 | -

Genes: sbf:JCM31447_13280, sbf:JCM31447_07250, sbf:JCM31447_05140, sbf:JCM31447_05150, sbf:JCM31447_07240, non:NOS3756_20210, dex:HWD60_13890